Chlorocyclohexane and chlorobenzene degradation - Sulfitobacter indolifex
KEGG pathway sinl00361
Organism: Sulfitobacter indolifex (Prokaryotes > Bacteria > Alphaproteobacteria > Sulfitobacter)
Derived from the reference map by orthology, which does not show that the pathway is active here.
Class: Metabolism > Xenobiotics biodegradation and metabolism

[Reactions]
Chloroacetic acid => Glycolate. Chloroacetic acid + H2O <=> Glycolate + Hydrochloric acid (R05287, EC 3.8.1.2). Catalysed by 2-haloacid dehalogenase: DSM14862_02348, DSM14862_02580.
4-Chlorocatechol => 5-Chloro-2-hydroxymuconic semialdehyde. 4-Chlorocatechol + Oxygen <=> 5-Chloro-2-hydroxymuconic semialdehyde (R05406, EC 1.13.11.2). Catalysed by catechol 2,3-dioxygenase: catE (DSM14862_02920).
